EMBL GEMs Algoriphagus zhangzhouensis DSM 25035: Glyoxylate and dicarboxylate metabolism
Organism: Algoriphagus zhangzhouensis DSM 25035
3 reactions and 5 genes.
The model file names no subsystems; reactions are grouped by the subsystem or pathway that their identifiers have in BiGG, VMH, KEGG or MetaCyc, so a group may be only a fragment of its pathway.

1. Glycolate oxidase, EC 1.1.3.15
   Glycolate + O2 → Glyoxylate + Hydrogen peroxide  (cytosol)
   Genes: WP_073570453.1 or WP_073571138.1

2. Glyoxylate oxidase
   Glyoxylate + H2O + NAD+ → 2 H+ + NADH + Oxalate  (cytosol)
   Genes: WP_073571746.1 or WP_073572186.1

3. Glycine oxidase, EC 1.4.3.19, 1.4.3.3
   Glycine + H2O + O2 → Glyoxylate + Hydrogen peroxide + Ammonium  (cytosol)
   Genes: WP_073572034.1